# Cysteine and methionine metabolism - Marivita sp. tig00000067
KEGG pathway matg00270
Organism: Marivita sp. tig00000067 (Prokaryotes > Bacteria > Alphaproteobacteria > Marivita)
The steps and any description are KEGG's general ones. This genome's genes are matched to them by orthology.
Class: Metabolism > Amino acid metabolism

[Methionine biosynthesis, aspartate => homoserine => methionine (module M00017, complete in this genome)]
(1) L-Aspartate => 4-Phospho-L-aspartate. ATP + L-Aspartate <=> ADP + 4-Phospho-L-aspartate (R00480, EC 2.7.2.4). Catalysed by aspartate kinase: ACMVPR_10975.
(2) 4-Phospho-L-aspartate => L-Aspartate 4-semialdehyde. L-Aspartate 4-semialdehyde + Orthophosphate + NADP+ <=> 4-Phospho-L-aspartate + NADPH + H+ (R02291, EC 1.2.1.11). Catalysed by aspartate-semialdehyde dehydrogenase: ACMVPR_16325.
(3) L-Aspartate 4-semialdehyde <=> L-Homoserine. L-Homoserine + NAD+ <=> L-Aspartate 4-semialdehyde + NADH + H+ (R01773, EC 1.1.1.3). Catalysed by homoserine dehydrogenase: ACMVPR_13145. Alternatively: L-Homoserine + NADP+ <=> L-Aspartate 4-semialdehyde + NADPH + H+ (R01775, EC 1.1.1.3). Catalysed by homoserine dehydrogenase: ACMVPR_13145.
(4) L-Homoserine <=> O-Succinyl-L-homoserine. Succinyl-CoA + L-Homoserine <=> CoA + O-Succinyl-L-homoserine (R01777, EC 2.3.1.46). Catalysed by homoserine O-acetyltransferase/O-succinyltransferase: ACMVPR_14960; homoserine O-succinyltransferase/O-acetyltransferase: ACMVPR_05000.
(5) O-Succinyl-L-homoserine => L-Cystathionine. O-Succinyl-L-homoserine + L-Cysteine <=> L-Cystathionine + Succinate (R03260, EC 2.5.1.48). Catalysed by cystathionine gamma-synthase: ACMVPR_05755.
(6) From the product of step 3: L-Homoserine => O-Phospho-L-homoserine. Reaction R01771. No gene is listed for this step.
(7) O-Phospho-L-homoserine => L-Cystathionine. Reaction R13363. No gene is listed for this step.
(8) L-Cystathionine => L-Homocysteine. L-Cystathionine + H2O <=> L-Homocysteine + Ammonia + Pyruvate (R01286, EC 4.4.1.13). Catalysed by cysteine-S-conjugate beta-lyase: ACMVPR_19915.
(9) L-Homocysteine => L-Methionine. 5-Methyltetrahydrofolate + L-Homocysteine <=> Tetrahydrofolate + L-Methionine (R00946, EC 2.1.1.13). Catalysed by 5-methyltetrahydrofolate--homocysteine methyltransferase: ACMVPR_05410, bmt (ACMVPR_07535). Alternatively: 5-Methyltetrahydropteroyltri-L-glutamate + L-Homocysteine <=> Tetrahydropteroyltri-L-glutamate + L-Methionine (R04405, EC 2.1.1.14). Catalysed by 5-methyltetrahydropteroyltriglutamate--homocysteine methyltransferase: ACMVPR_01450.

[Cysteine biosynthesis, serine => cysteine (module M00021, complete in this genome)]
(1) L-Serine <=> O-Acetyl-L-serine. L-Serine + Acetyl-CoA <=> O-Acetyl-L-serine + CoA (R00586, EC 2.3.1.30). Catalysed by serine O-acetyltransferase: cysE (ACMVPR_04050).
(2) O-Acetyl-L-serine + Hydrogen sulfide => L-Cysteine. O-Acetyl-L-serine + Hydrogen sulfide <=> L-Cysteine + Acetate (R00897, EC 2.5.1.47). Catalysed by cysteine synthase: ACMVPR_03420.

[Methionine degradation (module M00035, partly present)]
(1) L-Methionine => S-Adenosyl-L-methionine. Orthophosphate + Diphosphate + S-Adenosyl-L-methionine <=> ATP + L-Methionine + H2O (R00177, EC 2.5.1.6). Catalysed by S-adenosylmethionine synthetase: metK (ACMVPR_21270).
(2) S-Adenosyl-L-methionine => S-Adenosyl-L-homocysteine. S-Adenosyl-L-methionine + DNA cytosine <=> S-Adenosyl-L-homocysteine + 5-Methylcytosine in DNA (R04858, EC 2.1.1.37). Catalysed by DNA (cytosine-5)-methyltransferase 1: ACMVPR_00015.
(3) S-Adenosyl-L-homocysteine => L-Homocysteine. S-Adenosyl-L-homocysteine + H2O <=> Adenosine + L-Homocysteine (R00192, EC 3.13.2.1). Catalysed by adenosylhomocysteinase: ahcY (ACMVPR_17650).
(4) L-Serine + L-Homocysteine => L-Cystathionine. Reaction R01290. No gene is listed for this step.

[Further reactions]
* 5-Methylthio-D-ribose => S-Methyl-5-thio-D-ribose 1-phosphate. ATP + 5-Methylthio-D-ribose <=> ADP + S-Methyl-5-thio-D-ribose 1-phosphate (R04143, EC 2.7.1.100). Catalysed by 5-methylthioribose kinase: mtnK (ACMVPR_09965).
* 5'-Methylthioadenosine => S-Methyl-5-thio-D-ribose 1-phosphate. 5'-Methylthioadenosine + Orthophosphate <=> Adenine + S-Methyl-5-thio-D-ribose 1-phosphate (R01402, EC 2.4.2.28). Catalysed by 5'-methylthioadenosine phosphorylase: ACMVPR_11025; purine-nucleoside/S-methyl-5'-thioadenosine phosphorylase / adenosine deaminase: pgeF (ACMVPR_20215).
* S-Methyl-5-thio-D-ribose 1-phosphate <=> S-Methyl-5-thio-D-ribulose 1-phosphate (R04420, EC 5.3.1.23). Catalysed by methylthioribose-1-phosphate isomerase: mtnA (ACMVPR_09960).
* Methanethiol => L-Methionine. O-Acetyl-L-homoserine + Methanethiol <=> L-Methionine + Acetate (R00651, EC 2.5.1.49). Catalysed by O-acetylhomoserine (thiol)-lyase: ACMVPR_03760.
* S-Adenosyl-L-methionine => N-Acyl-L-homoserine lactone + 5'-Methylthioadenosine. Acyl-[acyl-carrier protein] + S-Adenosyl-L-methionine <=> Acyl-carrier protein + 5'-Methylthioadenosine + N-Acyl-L-homoserine lactone (R08940, EC 2.3.1.184). Catalysed by acyl homoserine lactone synthase: ACMVPR_20645.
* L-Homoserine => O-Acetyl-L-homoserine. Acetyl-CoA + L-Homoserine <=> CoA + O-Acetyl-L-homoserine (R01776, EC 2.3.1.31). Catalysed by homoserine O-acetyltransferase/O-succinyltransferase: ACMVPR_14960; homoserine O-succinyltransferase/O-acetyltransferase: ACMVPR_05000.
* O-Acetyl-L-homoserine => L-Homocysteine. O-Acetyl-L-homoserine + Hydrogen sulfide <=> L-Homocysteine + Acetate (R01287, EC 2.5.1.49). Catalysed by O-acetylhomoserine (thiol)-lyase: ACMVPR_03760.
* O-Acetyl-L-homoserine => L-Homocysteine. O-Acetyl-L-homoserine + Thiosulfate + Thioredoxin + H+ <=> L-Homocysteine + Sulfite + Thioredoxin disulfide + Acetate (R02026). Catalysed by cystathionine gamma-synthase: ACMVPR_05755; O-acetylhomoserine (thiol)-lyase: ACMVPR_03760.
* O-Acetyl-L-homoserine => L-Cystathionine. O-Acetyl-L-homoserine + L-Cysteine <=> L-Cystathionine + Acetate (R03217, EC 2.5.1.48). Catalysed by cystathionine gamma-synthase: ACMVPR_05755.
* O-Succinyl-L-homoserine => 2-Oxobutanoate. O-Succinyl-L-homoserine + H2O <=> 2-Oxobutanoate + Succinate + Ammonia (R00999, EC 2.5.1.48). Catalysed by cystathionine gamma-synthase: ACMVPR_05755.
* 2-Oxobutanoate <=> (S)-2-Aminobutanoate. (S)-2-Aminobutanoate + 2-Oxoglutarate <=> 2-Oxobutanoate + L-Glutamate (R10991, EC 2.6.1.42). Catalysed by branched-chain amino acid aminotransferase: ACMVPR_09815, ACMVPR_12565, ACMVPR_14090, ACMVPR_14540.
* (S)-2-Aminobutanoate => gamma-L-Glutamyl-L-2-aminobutyrate. ATP + L-Glutamate + (S)-2-Aminobutanoate <=> ADP + Orthophosphate + gamma-L-Glutamyl-L-2-aminobutyrate (R10993, EC 6.3.2.2). Catalysed by glutamate---cysteine ligase: ACMVPR_15885.
* gamma-L-Glutamyl-L-2-aminobutyrate => Ophthalmate. ATP + gamma-L-Glutamyl-L-2-aminobutyrate + Glycine <=> ADP + Orthophosphate + Ophthalmate (R10994, EC 6.3.2.3). Catalysed by glutathione synthase: gshB (ACMVPR_14485).
* O-Succinyl-L-homoserine => L-Homocysteine. O-Succinyl-L-homoserine + Hydrogen sulfide <=> L-Homocysteine + Succinate (R01288, EC 2.5.1.48, 2.5.1.-). Catalysed by cystathionine gamma-synthase: ACMVPR_05755; O-succinylhomoserine sulfhydrylase: metZ (ACMVPR_01675).
* L-Cysteine <=> Pyruvate. L-Cysteine + H2O <=> Hydrogen sulfide + Pyruvate + Ammonia (R00782, EC 4.4.1.13). Catalysed by cysteine-S-conjugate beta-lyase: ACMVPR_19915.
* 3-Sulfino-L-alanine => 3-Sulfinylpyruvate. 3-Sulfino-L-alanine + 2-Oxoglutarate <=> 3-Sulfinylpyruvate + L-Glutamate (R02619, EC 2.6.1.1). Catalysed by aspartate aminotransferase: ACMVPR_21830; aspartate aminotransferase: ACMVPR_18765.
* Mercaptopyruvate => 3-Mercaptolactate. 3-Mercaptolactate + NAD+ <=> Mercaptopyruvate + NADH + H+ (R03104, EC 1.1.1.27). Catalysed by L-lactate dehydrogenase: ACMVPR_12400.
* Mercaptopyruvate => Pyruvate. Mercaptopyruvate + Thioredoxin <=> Hydrogen sulfide + Pyruvate + Thioredoxin disulfide (R03105, EC 2.8.1.2). Catalysed by thiosulfate/3-mercaptopyruvate sulfurtransferase: sseA (ACMVPR_18760).
* L-Cysteine <=> Mercaptopyruvate. L-Cysteine + 2-Oxoglutarate <=> Mercaptopyruvate + Glutamate (R00896, EC 2.6.1.1). Catalysed by aspartate aminotransferase: ACMVPR_21830; aspartate aminotransferase: ACMVPR_18765.
* L-Cysteate <=> 3-Sulfopyruvate. L-Cysteate + 2-Oxoglutarate <=> 3-Sulfopyruvate + L-Glutamate (R02433, EC 2.6.1.1). Catalysed by aspartate aminotransferase: ACMVPR_21830; aspartate aminotransferase: ACMVPR_18765.
* L-Cysteate => HSO3- + Pyruvate. L-Cysteate + H2O <=> Pyruvate + HSO3- + Ammonia (R07634, EC 4.4.1.25). Catalysed by L-cysteate sulfo-lyase: ACMVPR_17965.
* L-Cystine => Thiocysteine. L-Cystine + H2O <=> Pyruvate + Ammonia + Thiocysteine (R02408, EC 4.4.1.13). Catalysed by cysteine-S-conjugate beta-lyase: ACMVPR_19915.
* L-Serine => Dehydroalanine. L-Serine <=> Dehydroalanine + H2O (R00590, EC 4.3.1.17). Catalysed by L-serine dehydratase: ACMVPR_02090.
* O-Phospho-L-serine <=> 3-Phosphonooxypyruvate. O-Phospho-L-serine + 2-Oxoglutarate <=> 3-Phosphonooxypyruvate + L-Glutamate (R04173, EC 2.6.1.52). Catalysed by phosphoserine aminotransferase: ACMVPR_18715.
* 3-Phosphonooxypyruvate <=> 3-Phospho-D-glycerate. 3-Phospho-D-glycerate + NAD+ <=> 3-Phosphonooxypyruvate + NADH + H+ (R01513, EC 1.1.1.95). Catalysed by D-3-phosphoglycerate dehydrogenase / 2-oxoglutarate reductase: ACMVPR_09595, ACMVPR_11610, ACMVPR_15405, serA (ACMVPR_18720).
* O-Phospho-L-serine => L-Cysteine. O-Phospho-L-serine + Hydrogen sulfide <=> L-Cysteine + Orthophosphate (R07274, EC 2.5.1.47). Catalysed by cysteine synthase: ACMVPR_03420.
* L-Methionine S-oxide => L-Methionine. L-Methionine + Thioredoxin disulfide + H2O <=> L-Methionine S-oxide + Thioredoxin (R02025, EC 1.8.4.14). Catalysed by L-methionine (R)-S-oxide reductase: ACMVPR_15910.
* (2R)-3-Sulfolactate <=> 3-Sulfopyruvate. (2R)-3-Sulfolactate + NAD+ <=> 3-Sulfopyruvate + NADH + H+ (R07136, EC 1.1.1.37). Catalysed by malate dehydrogenase: mdh (ACMVPR_20515).
* (2R)-3-Sulfolactate <=> 3-Sulfopyruvate. (2R)-3-Sulfolactate + NADP+ <=> 3-Sulfopyruvate + NADPH + H+ (R07137, EC 1.1.1.338). Catalysed by (2R)-3-sulfolactate dehydrogenase (NADP+): ACMVPR_00825.
* D-Cysteate + H2O <=> Pyruvate + HSO3- + Ammonia (R13759). Catalysed by L-cysteate sulfo-lyase: ACMVPR_17965.

[Modules complete in this genome]
* Cysteine biosynthesis, serine => cysteine (M00021)
* Methionine biosynthesis, aspartate => homoserine => methionine (M00017)
